MapMan bin: Coenzyme metabolism > tetrapyrrol biosynthesis > protoporphyrin IX formation > protoporphyrinogen IX oxidase
Species: Chondrus crispus
Database: MapMan bin assignment (Mercator4 X4, Ensembl Plants 39)
Identifier: 7.12.4.3
Parent bin: Coenzyme metabolism > tetrapyrrol biosynthesis > protoporphyrin IX formation

Genes assigned to this bin (1):
- CHC_T00000813001 (hypothetical protein)
